phytol salvage pathway

Organism: Zea mays CML228
Source: MaizeGDB_E2P2_CML228 E2P2 pathway table (computationally predicted pathway/genome database)

Reactions in order:
1. phytol + CTP => H+ + phytyl monophosphate + CDP (EC 2.7.1.182; RXN-7683)
   enzyme: phytol kinase, encoded by Zm00022ab067220
2. phytyl monophosphate + a nucleoside triphosphate => phytyl diphosphate + a nucleoside diphosphate (EC 2.7.4; RXN-7763)
   no enzyme is linked to this step in the database

Genes (1): Zm00022ab067220

Identifier: PWY-5107
Synonyms: phytyl-PP biosynthesis (from phytol); phytyl-diphosphate biosynthesis (from phytol)
Pathway class: Diterpenoid Biosynthesis
Linked pathways: phytyl diphosphate -> vitamin E biosynthesis (tocopherols) -> phylloquinol biosynthesis; phytol -> chlorophyll a degradation I
Evidence in the reference record: experimental
References: PMID 16306049, 16361393

Summary (from the reference record of this pathway):
General Information: During senescence chlorophyll is degraded by chlorophyllase. This results in the release of large amounts of chlorophyllide and phytol. Although the degradation pathway of chlorophyllide (see chlorophyll a degradation I) has been the subject of a number of studies, the fate of phytol is not so clear. It has been shown that chlorophyll degradation is linked to vitamin E biosynthesis (tocopherols) during senescence, prompting the hypothesis that phytol released from chlorophyll might be channeled into tocopherol synthesis via a salvage pathway. This view was further supported by the phenotype of the Arabidopsis phytol kinase mutant vte5-1. Blocking the first step of phytol salvage, the mutant seed tocopherol levels were reduced to 20% of the wild type[PMID 16361393]. Feeding experiments of Arabidopsis seedlings with radioactive phytol have indeed shown that, besides chlorophyll, free phytol is incorporated into tocopherol and a variety of undefined lipid esters [PMID 16306049]. Moreover, although it is unlikely that large amounts of phytol released from chlorophyll degradation be incorporated into phylloquinone, this compound was nevertheless identified as a product of phytol recycling along with the other lipid esters [PMID 16306049]. Enzymatic steps: Although both enzyme activities required for this pathway (phytol kinase and phytyl-P kinase activities) have been detected in plants, only the enzymes catalyzing the phytol kinase reaction has been isolated: a mutant involved in tocopherol biosynthesis in Arabidopsis (vte5-1) has been shown to be affected in phytyl-P formation. The gene affected by the mutation was subsequently shown to encode a protein with phytol kinase activity when heterologously expressed in E. coli[PMID 16361393].
